Organism: Mus musculus (translated from human by orthology)

Regulation collected from pathway and interaction resources:
- Wnk1 (Serine/threonine-protein kinase WNK1) inhibits [this gene product] [PhosphoSite, SIGNOR, iPTMnet; PMID 19665974, 24043619, 24393035, 27485015, 27782176]
- Stk39 (STE20/SPS1-related proline-alanine-rich protein kinase) inhibits [this gene product] [HPRD, PhosphoPoint, PhosphoSite, REACH, RLIMS-P, SIGNOR, Sparser, iPTMnet; PMID 12386165, 24043619, 27782176]
- Wnk3 (Serine/threonine-protein kinase WNK3) inhibits [this gene product] [PhosphoSite, SIGNOR, iPTMnet; PMID 24043619, 21613606]
- Oxsr1 (Serine/threonine-protein kinase OSR1) acts on [this gene product] [HPRD, PhosphoPoint; PMID 12386165]
- Ar (Androgen receptor) regulates transcription of [this gene product] [HTRIdb; PMID 20610535]
- Foxp3 (Forkhead box protein P3) regulates transcription of [this gene product] [HTRIdb; PMID 20554955]
- Phosphorylation at Ser96 by Wnk3 [PhosphoSite, SIGNOR; PMID 24043619]; Stk39 [PhosphoSite, REACH, SIGNOR, Sparser; PMID 24043619]
- Phosphorylation at Thr160 by Stk39 [PhosphoSite]
- Phosphorylation at Thr991 by Wnk1 [PhosphoSite, SIGNOR; PMID 19665974]; Wnk3 [PhosphoSite, SIGNOR; PMID 24043619]
- Phosphorylation at Thr1048 by Wnk1 [PhosphoSite, SIGNOR; PMID 19665974]; Wnk3 [PhosphoSite, SIGNOR; PMID 24043619]; Stk39 [PhosphoSite, REACH, RLIMS-P; PMID 27782176]

Target: Slc12a6
Identifier: Q924N4
Protein name: Solute carrier family 12 member 6